One subsystem of EMBL GEMs Aequorivita vladivostokensis KMM 3516, a genome-scale metabolic model of Aequorivita vladivostokensis KMM 3516: 12 reactions and 7 genes.
The model file names no subsystems; reactions are grouped by the subsystem or pathway that their identifiers have in BiGG, VMH, KEGG or MetaCyc, so a group may be only a fragment of its pathway.

reaction | equation | compartment | EC | gene rule | PMID
Dihydroxy acid dehydratase  2 3 dihydroxy 3 methylpentanoate | (R)-2,3-Dihydroxy-3-methylpentanoate → H2O + R 2 Oxo 3 methylpentanoate | cytosol | - | - | -
Isoleucine dehydrogenase | H2O + L-Isoleucine + NAD+ ⇌ H+ + NADH + Ammonium + R 2 Oxo 3 methylpentanoate | cytosol | 1.4.1.20, 1.4.1.9 | WP_045081466.1 | -
Imidazole glycerol 3 phosphate synthase | L-Glutamine + 5-[(5-phospho-1-deoxyribulos-1-ylamino)methylideneamino]-1-(5-phosphoribosyl)imidazole-4-carboxamide → 5-Amino-1-(5-Phospho-D-ribosyl)imidazole-4-carboxamide + D-erythro-1-(Imidazol-4-yl)glycerol 3-phosphate + L-Glutamate + 2 H+ | cytosol | 2.4.2.-, 4.1.3.-, 4.3.2. | WP_045080855.1 | -
Imidazolonepropionase | H2O + 4-Imidazolone-5-propanoate → N-Formimidoyl-L-glutamate | cytosol | 3.5.2, 3.5.2.7 | WP_045080111.1 | -
Methylmalonate semialdehyde dehydrogenase  acylating | CoA + NAD+ + S Methylmalonate semialdehyde → CO2 + NADH + Propanoyl-CoA | cytosol | - | - | -
Phosphoribosyl AMP cyclohydrolase | H+ + H2O + 1-(5-Phosphoribosyl)-AMP → 1-(5-Phosphoribosyl)-5-[(5-phosphoribosylamino)methylideneamino]imidazole-4-carboxamide | cytosol | 3.5.4.19 | WP_045080856.1 | -
O succinylhomoserine lyase  methanethiol | O-Succinyl-L-homoserine + Methanethiol → H+ + L-Methionine + Succinate | cytosol | 4.2.99.9 | - | -
L methionine R oxide  H2O2 | Hydrogen peroxide + L-Methionine → H2O + L methionine R oxide | cytosol | - | WP_045081618.1 | -
L methionine R oxide reductase  trdrd | Reduced thioredoxin + L methionine R oxide → H2O + L-Methionine + Oxidized thioredoxin | cytosol | - | WP_045081618.1 | -
L methionine S oxide reductase  H2O2 | Hydrogen peroxide + L-Methionine → H2O + L Methionine S oxide | cytosol | - | WP_045080940.1 | -
L methionine S oxide reductase  trdrd | Reduced thioredoxin + L Methionine S oxide → H2O + L-Methionine + Oxidized thioredoxin | cytosol | 1.8.4.13, 1.8.4.14 | WP_045080940.1 | -
Tryptophanase  L cysteine | L-Cysteine + H2O → H+ + Hydrogen sulfide + Ammonium + Pyruvate | cytosol | 4.4.1.1, 4.4.1.28, 4.4.1.8 | WP_045080264.1 | -

Genes: WP_045080855.1, WP_045081466.1, WP_045080111.1, WP_045081618.1, WP_045080940.1, WP_045080856.1, WP_045080264.1

Subsystem: Amino acids and related molecules